Organism: Klebsiella aerogenes KCTC 2190. Proteins placed by automatic annotation (unreviewed entries).

Sub-pathway: D-alanine from L-alanine
Step 1 of 1: alanine racemase (EC 5.1.1.1). Genes: EAE_22095 (A0A0H3FU78), alr (EAE_08475, A0A0H3FUZ4)
  L-alanine = D-alanine [RHEA:20249]

Pathway: D-alanine biosynthesis (amino-acid biosynthesis) in Klebsiella aerogenes KCTC 2190.
